Organism: Agrilus planipennis. Proteins placed by automatic annotation (unreviewed entries).

Sub-pathway: D-ribose 5-phosphate from D-ribulose 5-phosphate (non-oxidative stage)
Step 1 of 1: ribose-5-phosphate isomerase (EC 5.3.1.6). Genes: LOC108733540 (A0A1W4WJD4)
  aldehydo-D-ribose 5-phosphate = D-ribulose 5-phosphate [RHEA:14657]

Sub-pathway: D-glyceraldehyde 3-phosphate and beta-D-fructose 6-phosphate from D-ribose 5-phosphate and D-xylulose 5-phosphate (non-oxidative stage)
Step 2 of 3: transaldolase (EC 2.2.1.2). Genes: LOC108739702 (A0A1W4WZA8)
  D-sedoheptulose 7-phosphate + D-glyceraldehyde 3-phosphate = D-erythrose 4-phosphate + beta-D-fructose 6-phosphate [RHEA:17053]

Sub-pathway: D-ribulose 5-phosphate from D-glucose 6-phosphate (oxidative stage)
Step 1 of 3: glucose-6-phosphate dehydrogenase (NADP(+)) (EC 1.1.1.49); glucose-6-phosphate dehydrogenase [NAD(P)(+)] (EC 1.1.1.363). Genes: LOC108737312 (A0A1W4WNU5)
  D-glucose 6-phosphate + NADP(+) = 6-phospho-D-glucono-1,5-lactone + NADPH + H(+) [RHEA:15841]
Step 2 of 3: 6-phosphogluconolactonase (EC 3.1.1.31). Genes: LOC108744196 (A0A1W4XRF1)
  6-phospho-D-glucono-1,5-lactone + H2O = 6-phospho-D-gluconate + H(+) [RHEA:12556]
Step 3 of 3: phosphogluconate dehydrogenase (NADP(+)-dependent, decarboxylating) (EC 1.1.1.44). Genes: LOC108742178 (A0A1W4XIW3)
  6-phospho-D-gluconate + NADP(+) = D-ribulose 5-phosphate + CO2 + NADPH [RHEA:10116]

Pathway: pentose phosphate pathway (carbohydrate degradation) in Agrilus planipennis.
